guanosine nucleotides degradation I

Organism: Zea mays CML228
Source: MaizeGDB_E2P2_CML228 E2P2 pathway table (computationally predicted pathway/genome database)

Identifier: PWY-6607
Pathway class: Guanosine Nucleotide Degradation
Evidence in the reference record: computational

Summary (from the reference record of this pathway):
General Background The distinction between nucleoside degradation and salvage is not always straight forward. A general rule is that degradation pathways start with the nucleotide forms and convert them to simpler forms, eventually leading to complete mineralization, while salvage pathways start with either the nucleoside or the free base form, and convert those to the nucleotide forms. Nucleotide recycling is achieved by a combination of both types - a nucleotide is partially degraded via a degradation pathway, but the products are shuttled into a salvage pathway rather then towrds complete mineralization. About This Pathway In most plants, purine nucleotides are completely degraded to CO2 and ammonia via the ureides S-allantoin and allantoate. This degradation proceeds via the intermediates xanthine and urate. The initial step of GMP degradation in this pathway is the conversion of GMP to guanosine, which is degraded to xanthine via xanthosine. A different route from guanosine to xanthine is described in pathway guanosine nucleotides degradation II. Studies in tea leaves and cultured Catharanthus roseus cells showed that guanosine deaminase activity was much higher than that of guanine deaminase, indicating that degradation of GMP via the pathway depicted here is likely to be the major route in this plant. However, the guanosine deaminase enzymatic activity has not been reported from other sources. Regardless of the exact steps leading to its formation, xanthine is converted to urate by xanthine dehydrogenase [PMID 14726515], and the latter is converted to S-allantoin as described in urate degradation to allantoin.

Steps:
1. GMP + H2O => guanosine + phosphate (EC 3.1.3.5; RXN-7609)
   enzyme: 5'-nucleotidase, encoded by Zm00022ab059610, Zm00022ab156740, Zm00022ab220980, Zm00022ab308140, Zm00022ab319150, Zm00022ab339810, Zm00022ab367640
2. H+ + H2O + guanosine => ammonium + xanthosine (EC 3.5.4.15; GUANOSINE-DEAMINASE-RXN)
   no enzyme is linked to this step in the database
3. xanthosine + H2O => D-ribofuranose + xanthine (EC 3.2.2.1; RXN0-363)
   enzyme: purine nucleosidase, encoded by Zm00022ab096940
4. xanthine + NAD+ + H2O <=> urate + NADH + H+ (EC 1.17.1.4; RXN0-901)
   enzyme: xanthine dehydrogenase, encoded by Zm00022ab020770

Genes (9): Zm00022ab059610, Zm00022ab156740, Zm00022ab220980, Zm00022ab308140, Zm00022ab319150, Zm00022ab339810, Zm00022ab367640, Zm00022ab096940, Zm00022ab020770
